A KEGG organism pathway
Organism: Dyella kyungheensis (Prokaryotes > Bacteria > other Gammaproteobacteria > Dyella)
The steps and any description are KEGG's general ones. This genome's genes are matched to them by orthology.
Only part of this genome's gene assignments is listed here.

## Reactions
- Glycine <=> L-Serine. 5,10-Methylenetetrahydrofolate + Glycine + H2O <=> Tetrahydrofolate + L-Serine (R00945, EC 2.1.2.1). Catalysed by glycine hydroxymethyltransferase: glyA (ACN9MB_04730).

Name of this pathway: Cyanoamino acid metabolism - Dyella kyungheensis
KEGG pathway dky00460
Class: Metabolism > Metabolism of other amino acids
